Reactions with no subsystem in Lentilactobacillus kefiri (part 2 of 2)
Subsystem of Lactobacillus kefiri strain OG2 (Tjmoutinho/Lactobacillus), a genome-scale metabolic model of Lentilactobacillus kefiri. It holds 269 reactions and 212 genes.

reaction | equation | compartment | EC | gene rule | PMID
rxn05379_c: 12-methyl-tetra-decanoyl-ACP:malonyl-[acyl-carrier-protein] C-acyltransferase (decarboxylating) | Malonyl-acyl-carrierprotein- + 12-methyl-tetra-decanoyl-ACP -> CO2 + ACP + 14-methyl-3-oxo-hexa-decanoyl-ACP | cytosol | 2.3.1.0 | 33962_._5_._peg_._191 and 33962_._5_._peg_._195 | -
rxn05380_c: 14-methyl-3-oxo-hexa-decanoyl-ACP:NADP+ oxidoreductase | NADPH + H+ + 14-methyl-3-oxo-hexa-decanoyl-ACP -> NADP + 14-methyl-3-hydroxy-hexa-decanoyl-ACP | cytosol | 1.1.1.0 | - | -
rxn05381_c: 14-methyl-3-hydroxy-hexa-decanoyl-ACP hydro-lyase | 14-methyl-3-hydroxy-hexa-decanoyl-ACP -> H2O + 14-methyl-trans-hexa-dec-2-enoyl-ACP | cytosol | 4.2.1.0 | - | -
rxn05438_c: 14-methyl-trans-hexa-dec-2-enoyl-ACP:NAD+ oxidoreductase (A-specific) | NADH + H+ + 14-methyl-trans-hexa-dec-2-enoyl-ACP -> NAD + 14-methyl-hexa-decanoyl-ACP | cytosol | 1.3.1.0 | 33962_._5_._peg_._201 | -
rxn05452_c: 14-methyl-hexa-decanoyl-ACP:[acyl-carrier-protein] transferase | CoA + 2 H+ + 14-methyl-hexa-decanoyl-ACP -> fa12coa + ACP | cytosol | 2.3.1.0 | - | -
rxn05385_c: 5-methyl-3-oxo-hexanoyl-ACP:NADP+ oxidoreductase | NADPH + H+ + 5-methyl-3-oxo-hexanoyl-ACP -> NADP + 5-methyl-3-hydroxy-hexanoyl-ACP | cytosol | 1.1.1.0 | - | -
rxn05386_c: 5-methyl-3-hydroxy-hexanoyl-ACP hydro-lyase | 5-methyl-3-hydroxy-hexanoyl-ACP -> H2O + 5-methyl-trans-hex-2-enoyl-ACP | cytosol | 4.2.1.0 | - | -
rxn05439_c: 5-methyl-trans-hex-2-enoyl-ACP:NAD+ oxidoreductase (A-specific) | NADH + H+ + 5-methyl-trans-hex-2-enoyl-ACP -> NAD + 5-methyl-hexanoyl-ACP | cytosol | 1.3.1.0 | 33962_._5_._peg_._201 | -
rxn05388_c: 5-methyl-hexanoyl-ACP:malonyl-[acyl-carrier-protein] C-acyltransferase (decarboxylating) | Malonyl-acyl-carrierprotein- + 5-methyl-hexanoyl-ACP -> CO2 + ACP + 7-methyl-3-oxo-octanoyl-ACP | cytosol | 2.3.1.0 | 33962_._5_._peg_._191 and 33962_._5_._peg_._195 | -
rxn05389_c: 7-methyl-3-oxo-octanoyl-ACP:NADP+ oxidoreductase | NADPH + H+ + 7-methyl-3-oxo-octanoyl-ACP -> NADP + 7-methyl-3-hydroxy-octanoyl-ACP | cytosol | 1.1.1.0 | - | -
rxn05390_c: 7-methyl-3-hydroxy-octanoyl-ACP hydro-lyase | 7-methyl-3-hydroxy-octanoyl-ACP -> H2O + 7-methyl-trans-oct-2-enoyl-ACP | cytosol | 4.2.1.0 | - | -
rxn05440_c: 7-methyl-trans-oct-2-enoyl-ACP:NAD+ oxidoreductase (A-specific) | NADH + H+ + 7-methyl-trans-oct-2-enoyl-ACP -> NAD + 7-methyl-octanoyl-ACP | cytosol | 1.3.1.0 | 33962_._5_._peg_._201 | -
rxn05393_c: 9-methyl-3-oxo-decanoyl-ACP:NADP+ oxidoreductase | NADPH + H+ + 9-methyl-3-oxo-decanoyl-ACP -> NADP + 9-methyl-3-hydroxy-decanoyl-ACP | cytosol | 1.1.1.0 | - | -
rxn05394_c: 9-methyl-3-hydroxy-decanoyl-ACP hydro-lyase | 9-methyl-3-hydroxy-decanoyl-ACP -> H2O + 9-methyl-trans-dec-2-enoyl-ACP | cytosol | 4.2.1.0 | - | -
rxn05441_c: 9-methyl-trans-dec-2-enoyl-ACP:NAD+ oxidoreductase (A-specific) | NADH + H+ + 9-methyl-trans-dec-2-enoyl-ACP -> NAD + 9-methyl-decanoyl-ACP | cytosol | 1.3.1.0 | 33962_._5_._peg_._201 | -
rxn05396_c: 9-methyl-decanoyl-ACP:malonyl-[acyl-carrier-protein] C-acyltransferase (decarboxylating) | Malonyl-acyl-carrierprotein- + 9-methyl-decanoyl-ACP -> CO2 + ACP + 11-methyl-3-oxo-dodecanoyl-ACP | cytosol | 2.3.1.0 | 33962_._5_._peg_._191 and 33962_._5_._peg_._195 | -
rxn05397_c: 11-methyl-3-oxo-dodecanoyl-ACP:NADP+ oxidoreductase | NADPH + H+ + 11-methyl-3-oxo-dodecanoyl-ACP -> NADP + 11-methyl-3-hydroxy-dodecanoyl-ACP | cytosol | 1.1.1.0 | - | -
rxn05398_c: 11-methyl-3-hydroxy-dodecanoyl-ACP hydro-lyase | 11-methyl-3-hydroxy-dodecanoyl-ACP -> H2O + 11-methyl-trans-dodec-2-enoyl-ACP | cytosol | 4.2.1.0 | - | -
rxn05442_c: 11-methyl-trans-dodec-2-enoyl-ACP:NAD+ oxidoreductase (A-specific) | NADH + H+ + 11-methyl-trans-dodec-2-enoyl-ACP -> NAD + 11-methyl-dodecanoyl-ACP | cytosol | 1.3.1.0 | 33962_._5_._peg_._201 | -
rxn05400_c: 11-methyl-dodecanoyl-ACP:malonyl-[acyl-carrier-protein] C-acyltransferase (decarboxylating) | Malonyl-acyl-carrierprotein- + 11-methyl-dodecanoyl-ACP -> CO2 + ACP + 13-methyl-3-oxo-tetra-decanoyl-ACP | cytosol | 2.3.1.0 | 33962_._5_._peg_._191 and 33962_._5_._peg_._195 | -
rxn05401_c: 13-methyl-3-oxo-tetra-decanoyl-ACP:NADP+ oxidoreductase | NADPH + H+ + 13-methyl-3-oxo-tetra-decanoyl-ACP -> NADP + 13-methyl-3-hydroxy-tetra-decanoyl-ACP | cytosol | 1.1.1.0 | - | -
rxn05402_c: 13-methyl-3-hydroxy-tetra-decanoyl-ACP hydro-lyase | 13-methyl-3-hydroxy-tetra-decanoyl-ACP -> H2O + 13-methyl-trans-tetra-dec-2-enoyl-ACP | cytosol | 4.2.1.0 | - | -
rxn05443_c: 13-methyl-trans-tetra-dec-2-enoyl-ACP:NAD+ oxidoreductase (A-specific) | NADH + H+ + 13-methyl-trans-tetra-dec-2-enoyl-ACP -> NAD + 13-methyl-tetra-decanoyl-ACP | cytosol | 1.3.1.0 | 33962_._5_._peg_._201 | -
rxn05404_c: 13-methyl-tetra-decanoyl-ACP:malonyl-[acyl-carrier-protein] C-acyltransferase (decarboxylating) | Malonyl-acyl-carrierprotein- + 13-methyl-tetra-decanoyl-ACP -> CO2 + ACP + 15-methyl-3-oxo-hexa-decanoyl-ACP | cytosol | 2.3.1.0 | 33962_._5_._peg_._191 and 33962_._5_._peg_._195 | -
rxn05405_c: 15-methyl-3-oxo-hexa-decanoyl-ACP:NADP+ oxidoreductase | NADPH + H+ + 15-methyl-3-oxo-hexa-decanoyl-ACP -> NADP + 15-methyl-3-hydroxy-hexa-decanoyl-ACP | cytosol | 1.1.1.0 | - | -
rxn05406_c: 15-methyl-3-hydroxy-hexa-decanoyl-ACP hydro-lyase | 15-methyl-3-hydroxy-hexa-decanoyl-ACP -> H2O + 15-methyl-trans-hexa-dec-2-enoyl-ACP | cytosol | 4.2.1.0 | - | -
rxn05444_c: 15-methyl-trans-hexa-dec-2-enoyl-ACP:NAD+ oxidoreductase (A-specific) | NADH + H+ + 15-methyl-trans-hexa-dec-2-enoyl-ACP -> NAD + 15-methyl-hexa-decanoyl-ACP | cytosol | 1.3.1.0 | 33962_._5_._peg_._201 | -
rxn05454_c: 15-methyl-hexa-decanoyl-ACP:[acyl-carrier-protein] transferase | CoA + 2 H+ + 15-methyl-hexa-decanoyl-ACP -> fa11coa + ACP | cytosol | 2.3.1.0 | - | -
rxn05413_c: 4-methyl-pentanoyl-ACP:malonyl-[acyl-carrier-protein] C-acyltransferase (decarboxylating) | Malonyl-acyl-carrierprotein- + 4-methyl-pentanoyl-ACP -> CO2 + ACP + 6-methyl-3-oxo-heptanoyl-ACP | cytosol | 2.3.1.0 | 33962_._5_._peg_._191 and 33962_._5_._peg_._195 | -
rxn05417_c: 6-methyl-heptanoyl-ACP:malonyl-[acyl-carrier-protein] C-acyltransferase (decarboxylating) | Malonyl-acyl-carrierprotein- + 6-methyl-heptanoyl-ACP -> CO2 + ACP + 8-methyl-3-oxo-nonanoyl-ACP | cytosol | 2.3.1.0 | 33962_._5_._peg_._191 and 33962_._5_._peg_._195 | -
rxn05429_c: 12-methyl-tridecanoyl-ACP:malonyl-[acyl-carrier-protein] C-acyltransferase (decarboxylating) | Malonyl-acyl-carrierprotein- + 12-methyl-tridecanoyl-ACP -> CO2 + ACP + 14-methyl-3-oxo-pentadecanoyl-ACP | cytosol | 2.3.1.0 | 33962_._5_._peg_._191 and 33962_._5_._peg_._195 | -
rxn05409_c: 2-methylpropionyl-ACP:malonyl-[acyl-carrier-protein] C-acyltransferase (decarboxylating) | Malonyl-acyl-carrierprotein- + isobutyryl-ACP -> CO2 + ACP + 4-methyl-3-oxo-pentanoyl-ACP | cytosol | 2.3.1.0 | 33962_._5_._peg_._191 and 33962_._5_._peg_._195 | -
rxn05460_c: 3-Oxooctodecanoyl-ACP:malonyl-[acyl-carrier-protein] C-acyltransferase (decarboxylating) | hexadecanoyl-acp + Malonyl-acyl-carrierprotein- -> CO2 + ACP + 3-Oxooctodecanoyl-ACP | cytosol | 2.3.1.0 | 33962_._5_._peg_._191 and 33962_._5_._peg_._195 | -
rxn05421_c: 8-methyl-nonanoyl-ACP:malonyl-[acyl-carrier-protein] C-acyltransferase (decarboxylating) | Malonyl-acyl-carrierprotein- + 8-methyl-nonanoyl-ACP -> CO2 + ACP + 10-methyl-3-oxo-undecanoyl-ACP | cytosol | 2.3.1.0 | 33962_._5_._peg_._191 and 33962_._5_._peg_._195 | -
rxn05446_c: 6-methyl-trans-hept-2-enoyl-ACP:NAD+ oxidoreductase (A-specific) | NADH + H+ + 6-methyl-trans-hept-2-enoyl-ACP -> NAD + 6-methyl-heptanoyl-ACP | cytosol | 1.3.1.0 | 33962_._5_._peg_._201 | -
rxn09562_c: guanylate kinase (GMP:dATP) | H+ + dATP + GMP <-> GDP + dADP | cytosol | - | 33962_._5_._peg_._625 | -
rxn03282_c: rxn03282 | NAD + 5beta-Cholestane-3alpha,7alpha,26-triol <-> NADH + H+ + 3alpha,7alpha-Dihydroxy-5beta-cholestan-26-al | cytosol | 1.1.1.1 | 33962_._5_._peg_._1039 or 33962_._5_._peg_._1547 or 33962_._5_._peg_._1659 or 33962_._5_._peg_._2070 or 33962_._5_._peg_._870 or 33962_._5_._peg_._952 | -
rxn01259_c: Isomaltose 6-alpha-D-glucanohydrolase | H2O + Brachiose -> 2 D-Glucose | cytosol | 3.2.1.10 | 33962_._5_._peg_._2512 | -
rxn13784_c: RNA transcription | -> RNA transcription | cytosol | - | (33962_._5_._peg_._1487 or 33962_._5_._peg_._718) and 33962_._5_._peg_._1128 and 33962_._5_._peg_._1498 and 33962_._5_._peg_._1671 and 33962_._5_._peg_._1672 and 33962_._5_._peg_._2252 and 33962_._5_._peg_._2253 and 33962_._5_._peg_._2272 and 33962_._5_._peg_._757 | -
rxn00058_c: Ferrocytochrome-c:oxygen oxidoreductase | O2 + 4 H+ + 4 Cytochrome c2+ <-> 2 H2O + 4 Cytochrome c3+ | cytosol | 1.7.2.1, 1.9.3.1 | 33962_._5_._peg_._479 or (33962_._5_._peg_._1583 or 33962_._5_._peg_._1622) | -
rxn02584_c: N-Methylhexanamide amidohydrolase | H2O + N-Methylhexanamide <-> Methanamine + Hexanoate | cytosol | 3.5.1.39 | 33962_._5_._peg_._1171 | -
rxn02379_c: alpha-D-Hexose 1-phosphate 1,6-phosphomutase | alpha-D-Hexose 1-phosphate <-> alpha-D-Hexose 6-phosphate | cytosol | 5.4.2.2 | 33962_._5_._peg_._2005 | -
rxn01133_c: Acetyl-CoA:maltose O-acetyltransferase | Acetyl-CoA + Maltose -> CoA + Acetyl-maltose | cytosol | 2.3.1.79 | 33962_._5_._peg_._1274 or 33962_._5_._peg_._850 | -
rxn12643_c: aminopeptidase | H2O + Ala-Leu -> L-Alanine + L-Leucine | cytosol | 3.4.13.18 | 33962_._5_._peg_._1780 | -
rxn10294_c: isotetradecanoyl-lipoteichoic acid synthesis (n=24), linked, unsubstituted | 24 CDPglycerol + Diglucosyl-1,2 diisotetradecanoylglycerol <-> 24 CMP + 24 H+ + Isotetradecanoyllipoteichoic acid (n=24), linked, unsubstituted | cytosol | 2.7.8.12 | 33962_._5_._peg_._744 | -
rxn05872_c: Secondary_alcohol:NAD+ oxidoreductase | NAD + Secondary alcohol <-> NADH + H+ + Ketone | cytosol | 1.1.1.1 | 33962_._5_._peg_._1039 or 33962_._5_._peg_._1547 or 33962_._5_._peg_._1659 or 33962_._5_._peg_._2070 or 33962_._5_._peg_._870 or 33962_._5_._peg_._952 | -
rxn13782_c: Protein biosynthesis | -> Protein biosynthesis | cytosol | - | (33962_._5_._peg_._1141 or 33962_._5_._peg_._2624) and (33962_._5_._peg_._1451 or 33962_._5_._peg_._1667) and (33962_._5_._peg_._1553 or 33962_._5_._peg_._2079) and (33962_._5_._peg_._1922 or 33962_._5_._peg_._55 or 33962_._5_._peg_._655) and 33962_._5_._peg_._1110 and 33962_._5_._peg_._1111 and 33962_._5_._peg_._1112 and 33962_._5_._peg_._1121 and 33962_._5_._peg_._1122 and 33962_._5_._peg_._1127 and 33962_._5_._peg_._1129 and 33962_._5_._peg_._1130 and 33962_._5_._peg_._1131 and 33962_._5_._peg_._1135 and 33962_._5_._peg_._1136 and 33962_._5_._peg_._1137 and 33962_._5_._peg_._1138 and 33962_._5_._peg_._1139 and 33962_._5_._peg_._1140 and 33962_._5_._peg_._1142 and 33962_._5_._peg_._1143 and 33962_._5_._peg_._1144 and 33962_._5_._peg_._1145 and 33962_._5_._peg_._1146 and 33962_._5_._peg_._1147 and 33962_._5_._peg_._1148 and 33962_._5_._peg_._1149 and 33962_._5_._peg_._115 and 33962_._5_._peg_._1150 and 33962_._5_._peg_._1151 and 33962_._5_._peg_._1152 and 33962_._5_._peg_._1153 and 33962_._5_._peg_._1154 and 33962_._5_._peg_._1155 and 33962_._5_._peg_._1185 and 33962_._5_._peg_._1191 and 33962_._5_._peg_._121 and 33962_._5_._peg_._140 and 33962_._5_._peg_._1438 and 33962_._5_._peg_._1439 and 33962_._5_._peg_._1492 and 33962_._5_._peg_._1503 and 33962_._5_._peg_._1507 and 33962_._5_._peg_._160 and 33962_._5_._peg_._165 and 33962_._5_._peg_._1674 and 33962_._5_._peg_._1675 and 33962_._5_._peg_._1994 and 33962_._5_._peg_._2032 and 33962_._5_._peg_._2056 and 33962_._5_._peg_._2058 and 33962_._5_._peg_._2059 and 33962_._5_._peg_._2080 and 33962_._5_._peg_._2255 and 33962_._5_._peg_._2260 and 33962_._5_._peg_._2262 and 33962_._5_._peg_._2271 and 33962_._5_._peg_._2358 and 33962_._5_._peg_._2407 and 33962_._5_._peg_._49 and 33962_._5_._peg_._50 and 33962_._5_._peg_._60 and 33962_._5_._peg_._61 and 33962_._5_._peg_._621 and 33962_._5_._peg_._637 and 33962_._5_._peg_._639 and 33962_._5_._peg_._664 and 33962_._5_._peg_._707 and 33962_._5_._peg_._739 and 33962_._5_._peg_._740 and 33962_._5_._peg_._747 and 33962_._5_._peg_._754 and 33962_._5_._peg_._755 and 33962_._5_._peg_._807 | -
rxn10258_c: isohexadecanoyl-Diacylglycerol kinase | ATP + 1,2-Diisohexadecanoyl-sn-glycerol <-> ADP + 1,2-diisohexadecanoyl-sn-glycerol 3-phosphate | cytosol | 2.7.1.107 | 33962_._5_._peg_._751 | -
rxn10225_c: isohexadecanoyl-phosphatidate cytidylyltransferase | CTP + 1,2-diisohexadecanoyl-sn-glycerol 3-phosphate <-> PPi + H+ + CDP-1,2-diisohexadecanoylglycerol | cytosol | 2.7.7.41 | 33962_._5_._peg_._713 | -
rxn09989_c: Maltodextrin glucosidase (dextrin) | 5 H2O + Dextrin -> 6 D-Glucose | cytosol | - | 33962_._5_._peg_._2512 | -
rxn02737_c: UDPglucosamine 4-epimerase | UDP-glucosamine <-> UDP-galactosamine | cytosol | 5.1.3.16 | 33962_._5_._peg_._65 | -
rxn01754_c: ATP:erythritol 4-phosphotransferase | ATP + Phycite <-> ADP + D-Erythritol 4-phosphate | cytosol | 2.7.1.27 | 33962_._5_._peg_._1889 or 33962_._5_._peg_._797 | -
rxn04132_c: rxn04132 | H2O + 5-Hydroxyisourate -> CO2 + H+ + (R)-Allantoin | cytosol | - | - | -
rxn08793_c: L-Lactate dehydrogenase (menaquinone) | L-Lactate + Menaquinone 8 -> Pyruvate + Menaquinol 8 | cytosol | 1.1.2.3 | 33962_._5_._peg_._153 or 33962_._5_._peg_._1635 or 33962_._5_._peg_._1637 | -
rxn02576_c: ATP:viomycin O-phosphotransferase | ATP + Viomycin <-> ADP + H+ + O-Phosphoviomycin | cytosol | 2.7.1.103 | 33962_._5_._peg_._751 | -
rxn10257_c: anteisopentadecanoyl-Diacylglycerol kinase | ATP + 1,2-Dianteisopentadecanoyl-sn-glycerol <-> ADP + 1,2-dianteisopentadecanoyl-sn-glycerol 3-phosphate | cytosol | 2.7.1.107 | 33962_._5_._peg_._751 | -
rxn10224_c: anteisopentadecanoyl-phosphatidate cytidylyltransferase | CTP + 1,2-dianteisopentadecanoyl-sn-glycerol 3-phosphate <-> PPi + H+ + CDP-1,2-dianteisopentadecanoylglycerol | cytosol | 2.7.7.41 | 33962_._5_._peg_._713 | -
rxn04020_c: trehalose 6-phosphate:phosphate b-D-glucosyltransferase | Phosphate + Trehalose 6-phosphate <-> D-glucose-6-phosphate + beta-D-Glucose 1-phosphate | cytosol | 2.4.1.216 | 33962_._5_._peg_._2006 | -
rxn10296_c: anteisopentadecanoyl-lipoteichoic acid synthesis (n=24), linked, unsubstituted | 24 CDPglycerol + Diglucosyl-1,2 dianteisopentadecanoylglycerol <-> 24 CMP + 24 H+ + Anteisopentadecanoyllipoteichoic acid (n=24), linked, unsubstituted | cytosol | 2.7.8.12 | 33962_._5_._peg_._744 | -
rxn06197_c: ATP:protein-L-histidine N(pi)-phosphotransferase | ATP + Protein histidine <-> ADP + H+ + Protein N-pros-phosphohistidine | cytosol | 2.7.13.1 | 33962_._5_._peg_._1382 or 33962_._5_._peg_._689 | -
rxn06750_c: rxn06750 | CMP-N-acetylneuraminate + GM2 <-> CMP + H+ + GD2 | cytosol | 2.4.99.8 | 33962_._5_._peg_._630 | -
rxn05445_c: 4-methyl-trans-pent-2-enoyl-ACP:NAD+ oxidoreductase (A-specific) | NADH + H+ + 4-methyl-trans-pent-2-enoyl-ACP -> NAD + 4-methyl-pentanoyl-ACP | cytosol | 1.3.1.0 | 33962_._5_._peg_._201 | -
rxn05449_c: 12-methyl-trans-tridec-2-enoyl-ACP:NAD+ oxidoreductase (A-specific) | NADH + H+ + 12-methyl-trans-tridec-2-enoyl-ACP -> NAD + 12-methyl-tridecanoyl-ACP | cytosol | 1.3.1.0 | 33962_._5_._peg_._201 | -
rxn06870_c: [Protein]-L-serine epimerase | Protein serine <-> [Protein]-D-serine | cytosol | 5.1.1.16 | 33962_._5_._peg_._673 | -
rxn00773_c: ADP:D-ribose-5-phosphate adenylyltransferase | ADP + ribose-5-phosphate <-> Phosphate + ADPribose | cytosol | 2.7.7.35 | 33962_._5_._peg_._223 | -
rxn10295_c: isopentadecanoyl-lipoteichoic acid synthesis (n=24), linked, unsubstituted | 24 CDPglycerol + Diglucosyl-1,2 diisopentadecanoylglycerol <-> 24 CMP + 24 H+ + Isopentadecanoyllipoteichoic acid (n=24), linked, unsubstituted | cytosol | 2.7.8.12 | 33962_._5_._peg_._744 | -
rxn06728_c: CMP-N-acetylneuraminate:alpha-N-acetylneuraminyl-2,3-beta-D-galactoside alpha-2,8-N-acetylneuraminyltransferase | CMP-N-acetylneuraminate + alpha-N-Acetylneuraminyl-2,3-beta-D-galactosyl-R <-> CMP + H+ + alpha-N-Acetylneuraminyl-2,8-alpha-N-acetylneuraminyl-2,3-beta-D- galactosyl-R | cytosol | 2.4.99.8 | 33962_._5_._peg_._630 | -
rxn02391_c: Lysolecithin 2,3-acylmutase | 3-Lysolecithin <-> 2-Lysolecithin | cytosol | 5.4.1.1 | 33962_._5_._peg_._578 | -
rxn03980_c: CoA,glutathione:NADP+ oxidoreductase (disulfide-forming) | NADP + CoA + GSH <-> NADPH + CoA-glutathione | cytosol | 1.8.1.10 | 33962_._5_._peg_._2018 | -
rxn01480_c: 3-Hydroxy-2-methylpropanoate:NAD+ oxidoreductase | NAD + 3-Hydroxyisobutyrate <-> NADH + H+ + 3-Oxo-2-methylpropanoate | cytosol | 1.1.1.31 | 33962_._5_._peg_._2224 or 33962_._5_._peg_._2615 | -
rxn01241_c: Dihydrolipoamide:NAD+ oxidoreductase | NAD + Dihydrolipoamide <-> NADH + H+ + Lipoamide | cytosol | 1.8.1.4 | 33962_._5_._peg_._2446 | -
rxn01243_c: 2-oxoglutarate:[dihydrolipoyllysine-residue succinyltransferase]-lipoyllysine 2-oxidoreductase (decarboxylating, acceptor-succinylating) | 2-Oxoglutarate + H+ + Lipoamide <-> CO2 + S-Succinyldihydrolipoamide | cytosol | 1.2.4.2 | 33962_._5_._peg_._2174 | -
rxn08294_c: diacylglycerol kinase (n-C12:0) | ATP + 1,2-Diacyl-sn-glycerol didodecanoyl <-> ADP + 1,2-didodecanoyl-sn-glycerol 3-phosphate | cytosol | 2.7.1.107 | 33962_._5_._peg_._751 | -
rxn08306_c: CDP-diacylglycerol synthetase (n-C12:0) | CTP + 1,2-didodecanoyl-sn-glycerol 3-phosphate <-> PPi + H+ + CDP-1,2-didodecanoylglycerol | cytosol | 2.7.7.41 | 33962_._5_._peg_._713 | -
rxn05447_c: 8-methyl-trans-non-2-enoyl-ACP:NAD+ oxidoreductase (A-specific) | NADH + H+ + 8-methyl-trans-non-2-enoyl-ACP -> NAD + 8-methyl-nonanoyl-ACP | cytosol | 1.3.1.0 | 33962_._5_._peg_._201 | -
rxn10290_c: myristoyl-lipoteichoic acid synthesis (n=24), linked, unsubstituted | 24 CDPglycerol + Diglucosyl-1,2 dimyristoylglycerol <-> 24 CMP + 24 H+ + Myristoyllipoteichoic acid (n=24), linked, unsubstituted | cytosol | 2.7.8.12 | 33962_._5_._peg_._744 | -
rxn03409_c: Undecaprenyl-diphospho-N-acetylmuramoyl-(N-acetylglucosamine)- | ATP + NH3 + Undecaprenyl-diphospho-N-acetylmuramoyl--N-acetylglucosamine-L-ala-D-glu-meso-2-6-diaminopimeloyl-D-ala-D-ala -> ADP + Phosphate + H+ + Undecaprenyl-diphospho-N-acetylmuramoyl-(N-acetylglucosamine)-L-alanyl-D-glutaminyl-meso-2,6-diaminopimeloyl-D-alanyl-D-alanine | cytosol | 6.3.1.2 | 33962_._5_._peg_._1354 or 33962_._5_._peg_._645 | -
rxn10192_c: CDP-glycerol:poly(glycerophosphate) glycerophosphotransferase | 45 CDPglycerol + N-Acetyl-beta-D-mannosaminyl-1,4-N-acetyl-D- glucosaminyldiphosphoundecaprenol <-> 45 CMP + 45 H+ + Prenol-45n teichoic acid | cytosol | 2.7.8.12 | 33962_._5_._peg_._742 and 33962_._5_._peg_._744 | -
rxn10193_c: Poly(glycerol-phosphate) alpha-glucosyltransferase | 45 UDP-glucose + Prenol-45n teichoic acid -> 45 UDP + Prenol-45n teichoic acid-glucose substituted | cytosol | 2.4.1.52 | - | -
rxn10191_c: D-alanine-poly(phosphoribitol) ligase | 45 ATP + 45 D-Alanine + Prenol-45n teichoic acid -> 45 PPi + 45 AMP + 90 H+ + Prenol-45n teichoic acid-alanine substituted | cytosol | 6.1.1.13 | - | -
rxn10052_c: adenylate kinase (Inorganic triphosphate) | AMP + Triphosphate <-> ADP + PPi | cytosol | - | 33962_._5_._peg_._1133 | -
rxn04133_c: rxn04133 | H2O + 5-Hydroxyisourate -> CO2 + H+ + Allantoin | cytosol | - | - | -
rxn10289_c: palmitoyl-lipoteichoic acid synthesis (n=24), linked, unsubstituted | 24 CDPglycerol + Diglucosyl-1,2 dipalmitoylglycerol <-> 24 CMP + 24 H+ + Palmitoyllipoteichoic acid (n=24), linked, unsubstituted | cytosol | 2.7.8.12 | 33962_._5_._peg_._744 | -
rxn00231_c: Acetamide amidohydrolase | H2O + Acetamide -> NH3 + Acetate | cytosol | 3.5.1.4 | 33962_._5_._peg_._272 | -
rxn09296_c: hydrogen peroxide reductase (thioredoxin) | H2O2 + trdrd -> 2 H2O + trdox | cytosol | 1.11.1.- | Thioredoxin | -
rxn05464_c: trans-Octodec-2-enoyl-ACP:NAD+ oxidoreductase (A-specific) | NADH + H+ + trans-Octodec-2-enoyl-ACP -> NAD + Octodecanoyl-ACP | cytosol | 1.3.1.0 | 33962_._5_._peg_._201 | -
rxn10255_c: isotetradecanoyl-Diacylglycerol kinase | ATP + 1,2-Diisotetradecanoyl-sn-glycerol <-> ADP + 1,2-diisotetradecanoyl-sn-glycerol 3-phosphate | cytosol | 2.7.1.107 | 33962_._5_._peg_._751 | -
rxn10222_c: isotetradecanoyl-phosphatidate cytidylyltransferase | CTP + 1,2-diisotetradecanoyl-sn-glycerol 3-phosphate <-> PPi + H+ + CDP-1,2-diisotetradecanoylglycerol | cytosol | 2.7.7.41 | 33962_._5_._peg_._713 | -
rxn06759_c: rxn06759 | CMP-N-acetylneuraminate + GM1 <-> CMP + H+ + GD1b | cytosol | 2.4.99.8 | 33962_._5_._peg_._630 | -
rxn08295_c: diacylglycerol kinase (n-C14:0) | ATP + 1,2-Diacyl-sn-glycerol ditetradecanoyl <-> ADP + 1,2-ditetradecanoyl-sn-glycerol 3-phosphate | cytosol | 2.7.1.107 | 33962_._5_._peg_._751 | -
rxn08307_c: CDP-diacylglycerol synthetase (n-C14:0) | CTP + 1,2-ditetradecanoyl-sn-glycerol 3-phosphate <-> PPi + H+ + CDP-1,2-ditetradecanoylglycerol | cytosol | 2.7.7.41 | 33962_._5_._peg_._713 | -
rxn00905_c: 2-dehydropantoate formaldehyde-lyase (3-methyl-2-oxobutanoate-forming) | 2-Dehydropantoate <-> Formaldehyde + 3-Methyl-2-oxobutanoate | cytosol | 2.1.2.11, 4.1.2.12 | 33962_._5_._peg_._2701 | -
rxn03618_c: formaldehyde:NAD+ oxidoreductase (mycothiol-formylating) | NAD + Formaldehyde + Mycothiol <-> NADH + H+ + S-Formylmycothiol | cytosol | 1.2.1.-, 1.2.1.66 | 33962_._5_._peg_._1735 | -
rxn08298_c: diacylglycerol kinase (n-C16:1) | ATP + 1,2-Diacyl-sn-glycerol dihexadec-9-enoyl <-> ADP + 1,2-dihexadec-9-enoyl-sn-glycerol 3-phosphate | cytosol | 2.7.1.107 | 33962_._5_._peg_._751 | -
rxn08310_c: CDP-diacylglycerol synthetase (n-C16:1) | CTP + 1,2-dihexadec-9-enoyl-sn-glycerol 3-phosphate <-> PPi + H+ + CDP-1,2-dihexadec-9-enoylglycerol | cytosol | 2.7.7.41 | 33962_._5_._peg_._713 | -
rxn10283_c: isoheptadecanoyl-UDP-glucosyltransferase (monoglucosyl) | UDP-glucose + 1,2-Diisoheptadecanoyl-sn-glycerol -> UDP + Monoglucosyl-1,2 diisoheptadecanoylglycerol | cytosol | - | - | -
rxn10274_c: isoheptadecanoyl-UDP-glucosyltransferase (diglucosyl) | UDP-glucose + Monoglucosyl-1,2 diisoheptadecanoylglycerol -> UDP + Diglucosyl-1,2 diisoheptadecanoylglycerol | cytosol | - | - | -
rxn10292_c: isoheptadecanoyl-lipoteichoic acid synthesis (n=24), linked, unsubstituted | 24 CDPglycerol + Diglucosyl-1,2 diisoheptadecanoylglycerol <-> 24 CMP + 24 H+ + Isoheptadecanoyllipoteichoic acid (n=24), linked, unsubstituted | cytosol | 2.7.8.12 | 33962_._5_._peg_._744 | -
rxn10301_c: isoheptadecanoyl-lipoteichoic acid synthesis (n=24), linked, glucose substituted | 24 UDP-glucose + Isoheptadecanoyllipoteichoic acid (n=24), linked, unsubstituted -> 24 UDP + Isoheptadecanoyllipoteichoic acid (n=24), linked, glucose substituted | cytosol | 2.4.1.52 | - | -
rxn10310_c: isoheptadecanoyl-lipoteichoic acid synthesis (n=24), linked, N-acetylglucosamine substituted | 24 UDP-N-acetylglucosamine + Isoheptadecanoyllipoteichoic acid (n=24), linked, unsubstituted -> 24 UDP + Isoheptadecanoyllipoteichoic acid (n=24), linked, N-acetyl-D-glucosamine | cytosol | 2.7.8.- | - | -
rxn10319_c: isoheptadecanoyl-lipoteichoic acid synthesis (n=24), unlinked, D-alanine substituted | 24 ATP + 24 D-Alanine + Isoheptadecanoyllipoteichoic acid (n=24), linked, unsubstituted -> 24 PPi + 24 AMP + 48 H+ + Isoheptadecanoyllipoteichoic acid (n=24), linked, D-alanine substituted | cytosol | - | - | -
rxn12224_c: 2-octaprenyl-6-methoxyphenol hydroxylase | O2 + 2-Octaprenyl-6-methoxyphenol -> H2O + 2-Octaprenyl-6-methoxy-1,4-benzoquinone | cytosol | - | - | -
rxn12225_c: 2-octaprenylphenol hydroxylase | O2 + 2 2-Octaprenylphenol -> 2 2-Octaprenyl-6-hydroxyphenol | cytosol | - | - | -
rxn03891_c: trans-hexaprenyltranstransferase | Isopentenyldiphosphate + all-trans-Hexaprenyl diphosphate -> PPi + H+ + all-trans-Heptaprenyl diphosphate | cytosol | 2.5.1.-, 2.5.1.30 | - | -
rxn12008_c: rxn12008 | Isopentenyldiphosphate + all-trans-Heptaprenyl diphosphate -> PPi + H+ + Farnesylfarnesylgeraniol | cytosol | 2.5.1.- | - | -
rxn10284_c: anteisoheptadecanoyl-UDP-glucosyltransferase (monoglucosyl) | UDP-glucose + 1,2-Dianteisoheptadecanoyl-sn-glycerol -> UDP + Monoglucosyl-1,2 dianteisoheptadecanoylglycerol | cytosol | - | - | -
rxn10275_c: anteisoheptadecanoyl-UDP-glucosyltransferase (diglucosyl) | UDP-glucose + Monoglucosyl-1,2 dianteisoheptadecanoylglycerol -> UDP + Diglucosyl-1,2 dianteisoheptadecanoylglycerol | cytosol | - | - | -
rxn10293_c: anteisoheptadecanoyl-lipoteichoic acid synthesis (n=24), linked, unsubstituted | 24 CDPglycerol + Diglucosyl-1,2 dianteisoheptadecanoylglycerol <-> 24 CMP + 24 H+ + Anteisoheptadecanoyllipoteichoic acid (n=24), linked, unsubstituted | cytosol | 2.7.8.12 | 33962_._5_._peg_._744 | -
rxn10311_c: anteisoheptadecanoyl-lipoteichoic acid synthesis (n=24), linked, N-acetylglucosamine substituted | 24 UDP-N-acetylglucosamine + Anteisoheptadecanoyllipoteichoic acid (n=24), linked, unsubstituted -> 24 UDP + Anteisoheptadecanoyllipoteichoic acid (n=24), linked, N-acetyl-D-glucosamine | cytosol | 2.7.8.- | - | -
rxn10320_c: anteisoheptadecanoyl-lipoteichoic acid synthesis (n=24), unlinked, D-alanine substituted | 24 ATP + 24 D-Alanine + Anteisoheptadecanoyllipoteichoic acid (n=24), linked, unsubstituted -> 24 PPi + 24 AMP + 48 H+ + Anteisoheptadecanoyllipoteichoic acid (n=24), linked, D-alanine substituted | cytosol | - | - | -
rxn10302_c: anteisoheptadecanoyl-lipoteichoic acid synthesis (n=24), linked, glucose substituted | 24 UDP-glucose + Anteisoheptadecanoyllipoteichoic acid (n=24), linked, unsubstituted -> 24 UDP + Anteisoheptadecanoyllipoteichoic acid (n=24), linked, glucose substituted | cytosol | 2.4.1.52 | - | -
rxn10482_c: cob(II)yrinic acid a,c-diamide reductase | NAD + H+ + 2 Cob(I)yrinate diamide -> NADH + 2 Cob(II)yrinate diamide | cytosol | - | - | -
rxn10197_c: TECA4S | H2O + 30 UDP-glucose + 30 UDP-N-acetyl-D-galactosamine -> 30 UDP + 30 H+ + 30 UMP + tcam | cytosol | - | - | -
rxn08815_c: Lysophospholipase L1 (2-acylglycerophosphoglycerol, n-C18:0) (periplasm) | H+ + ocdca + Glycerophosphoglycerol -> H2O + 1-Acyl-sn-glycero-3-phosphoglycerol octadecanoyl | cytosol | 3.1.1.5 | - | -
rxn09163_c: Phospholipase A2 (phosphatidylglycerol, n-C18:0) (periplasm) | H+ + ocdca + 1-Acyl-sn-glycero-3-phosphoglycerol octadecanoyl -> H2O + Phosphatidylglycerol dioctadecanoyl | cytosol | 3.1.1.4 | - | -
rxn10336_c: stearoyl-cardiolipin synthase | 2 Phosphatidylglycerol dioctadecanoyl -> Glycerol + Stearoylcardiolipin (B. subtilis) | cytosol | - | - | -
rxn08843_c: Lysophospholipase L2 (2-acylglycerophosphoethanolamine, n-C18:0) | H+ + Glycerophosphoethanolamine + ocdca -> H2O + 2-Acyl-sn-glycero-3-phosphoethanolamine (n-C18:0) | cytosol | 3.1.1.5 | - | -
rxn09135_c: Phospholipase A1 (phosphatidylethanolamine, n-C18:0) (periplasm) | H+ + ocdca + 2-Acyl-sn-glycero-3-phosphoethanolamine (n-C18:0) -> H2O + phosphatidylethanolamine dioctadecanoyl | cytosol | 3.1.1.32 | - | -
rxn10282_c: stearoyl-UDP-glucosyltransferase (monoglucosyl) | UDP-glucose + 1,2-Diacyl-sn-glycerol dioctadecanoyl -> UDP + Monoglucosyl-1,2 distearoylglycerol | cytosol | - | - | -
rxn10273_c: stearoyl-UDP-glucosyltransferase (diglucosyl) | UDP-glucose + Monoglucosyl-1,2 distearoylglycerol -> UDP + Diglucosyl-1,2 distearoylglycerol | cytosol | - | - | -
rxn10291_c: stearoyl-lipoteichoic acid synthesis (n=24), linked, unsubstituted | 24 CDPglycerol + Diglucosyl-1,2 distearoylglycerol <-> 24 CMP + 24 H+ + Stearoyllipoteichoic acid (n=24), linked, unsubstituted | cytosol | 2.7.8.12 | 33962_._5_._peg_._744 | -
rxn10300_c: stearoyl-lipoteichoic acid synthesis (n=24), linked, glucose substituted | 24 UDP-glucose + Stearoyllipoteichoic acid (n=24), linked, unsubstituted -> 24 UDP + Stearoyllipoteichoic acid (n=24), linked, glucose substituted | cytosol | 2.4.1.52 | - | -
rxn10318_c: stearoyl-lipoteichoic acid synthesis (n=24), unlinked, D-alanine substituted | 24 ATP + 24 D-Alanine + Stearoyllipoteichoic acid (n=24), linked, unsubstituted -> 24 PPi + 24 AMP + 48 H+ + Stearoyllipoteichoic acid (n=24), linked, D-alanine substituted | cytosol | - | - | -
rxn10309_c: stearoyl-lipoteichoic acid synthesis (n=24), linked, N-acetylglucosamine substituted | 24 UDP-N-acetylglucosamine + Stearoyllipoteichoic acid (n=24), linked, unsubstituted -> 24 UDP + Stearoyllipoteichoic acid (n=24), linked, N-acetyl-D-glucosamine | cytosol | 2.7.8.- | - | -
rxn11944_c: Methyltransferase | S-Adenosyl-L-methionine + Tetrahydropteroyltri-L-glutamate -> S-Adenosyl-homocysteine + H+ + 5-Methyltetrahydropteroyltri-L-glutamate | cytosol | 2.1.1.- | 33962_._5_._peg_._2096 | -
rxn06372_c: S-Adenosyl-L-methionine:unsaturated-phospholipid methyltransferase (methenylating) | S-Adenosyl-L-methionine + Phospholipid olefinic fatty acid <-> S-Adenosyl-homocysteine + H+ + Phospholipid methylene fatty acid | cytosol | 2.1.1.16 | 33962_._5_._peg_._1632 | -
rxn04049_c: precorrin-5 C1-methyltransferase | S-Adenosyl-homocysteine + H+ + Acetaldehyde + Cobalt-precorrin 6 -> H2O + S-Adenosyl-L-methionine + Cobalt-precorrin 5 | cytosol | 2.1.1.- | - | -
rxn04046_c: Cobalt-precorrin-2 C(20)-methyltransferase | S-Adenosyl-homocysteine + Cobalt-precorrin 3 -> S-Adenosyl-L-methionine + 2 H+ + Cobalt-precorrin 2 | cytosol | 2.1.1.151 | - | -
rxn13661_c: S-adenosylmethione:2-demthylmenaquinone methyltransferase (menaquinone 7) | S-Adenosyl-homocysteine + H+ + Menaquinone 7 -> S-Adenosyl-L-methionine + 2dmmq7 | cytosol | - | - | -
rxn05267_c: 1,4-dihydroxy-2-naphthoate octaprenyltransferase | NADH + CO2 + PPi + H+ + 2dmmq7 -> NAD + 1-4-Dihydroxy-2-naphthoate + all-trans-Heptaprenyl diphosphate | cytosol | - | - | -
rxn04051_c: precorrin-6Y C5,15-methyltransferase (decarboxylating) | CO2 + 2 S-Adenosyl-homocysteine + H+ + Cobalt-precorrin 8 -> 2 S-Adenosyl-L-methionine + Cobalt-precorrin 6B | cytosol | 2.1.1.132 | - | -
rxn06672_c: biotin-carboxyl-carrier-protein:carbon-dioxide ligase (ADP-forming) | ATP + H2CO3 + Holo-[carboxylase] <-> ADP + Phosphate + H+ + Carboxybiotin-carboxyl-carrier protein | cytosol | 6.3.4.14 | 33962_._5_._peg_._196 and 33962_._5_._peg_._198 and 33962_._5_._peg_._202 | -
rxn06673_c: Acetyl-CoA:carbon-dioxide ligase (ADP-forming) | Acetyl-CoA + Carboxybiotin-carboxyl-carrier protein -> Malonyl-CoA + Holo-[carboxylase] | cytosol | 6.4.1.2 | 33962_._5_._peg_._199 and 33962_._5_._peg_._200 | -